Organism: Sphingomonas endophytica. Proteins placed by automatic annotation (unreviewed entries).

Sub-pathway: dUMP from dCTP (dUTP route)
Step 1 of 2: dCTP deaminase (EC 3.5.4.13). Genes: dcd (NS334_08030, A0A147I410)
  dCTP + H2O + H(+) = dUTP + NH4(+) [RHEA:22680]
Step 2 of 2: dUTP diphosphatase (EC 3.6.1.23). Genes: dut (NS334_00300, A0A147I9Y0)
  dUTP + H2O = dUMP + diphosphate + H(+) [RHEA:10248]

Pathway: dUMP biosynthesis (pyrimidine metabolism) in Sphingomonas endophytica.
